One subsystem of ecModel_batch (Yeast-Species-GEMs, ec_Lachancea_fermentati_GEM), a genome-scale metabolic model of Lachancea fermentati: 16 reactions and 1 gene.

- H2O + 1-phosphatidyl-1D-myo-inositol 4,5-bisphosphate (1-16:0, 2-16:1) + 3.2023e-07 prot_A0A1G4MC81 => H+ + diglyceride (1-16:0, 2-16:1) + 1D-myo-inositol 1,4,5-trisphosphate in the cytoplasm. PI 4,5-P2 phospholipase C (1-16:0, 2-16:1), cytoplasm (No1), encoded by PLC1 [A0A1G4MC81_LACFM].
- H2O + 1-phosphatidyl-1D-myo-inositol 4,5-bisphosphate (1-16:1, 2-16:1) + 3.2023e-07 prot_A0A1G4MC81 => H+ + 1D-myo-inositol 1,4,5-trisphosphate + diglyceride (1-16:1, 2-16:1) in the cytoplasm. PI 4,5-P2 phospholipase C (1-16:1, 2-16:1), cytoplasm (No1), encoded by PLC1 [A0A1G4MC81_LACFM].
- H2O + 1-phosphatidyl-1D-myo-inositol 4,5-bisphosphate (1-18:0, 2-16:1) + 3.2023e-07 prot_A0A1G4MC81 => H+ + 1D-myo-inositol 1,4,5-trisphosphate + diglyceride (1-18:0, 2-16:1) in the cytoplasm. PI 4,5-P2 phospholipase C (1-18:0, 2-16:1), cytoplasm (No1), encoded by PLC1 [A0A1G4MC81_LACFM].
- H2O + 1-phosphatidyl-1D-myo-inositol 4,5-bisphosphate (1-18:1, 2-16:1) + 3.2023e-07 prot_A0A1G4MC81 => H+ + 1D-myo-inositol 1,4,5-trisphosphate + diglyceride (1-18:1, 2-16:1) in the cytoplasm. PI 4,5-P2 phospholipase C (1-18:1, 2-16:1), cytoplasm (No1), encoded by PLC1 [A0A1G4MC81_LACFM].
- H2O + 1-phosphatidyl-1D-myo-inositol 4,5-bisphosphate (1-16:0, 2-18:1) + 3.2023e-07 prot_A0A1G4MC81 => H+ + 1D-myo-inositol 1,4,5-trisphosphate + diglyceride (1-16:0, 2-18:1) in the cytoplasm. PI 4,5-P2 phospholipase C (1-16:0, 2-18:1), cytoplasm (No1), encoded by PLC1 [A0A1G4MC81_LACFM].
- H2O + 1-phosphatidyl-1D-myo-inositol 4,5-bisphosphate (1-16:1, 2-18:1) + 3.2023e-07 prot_A0A1G4MC81 => H+ + 1D-myo-inositol 1,4,5-trisphosphate + diglyceride (1-16:1, 2-18:1) in the cytoplasm. PI 4,5-P2 phospholipase C (1-16:1, 2-18:1), cytoplasm (No1), encoded by PLC1 [A0A1G4MC81_LACFM].
- H2O + 1-phosphatidyl-1D-myo-inositol 4,5-bisphosphate (1-18:0, 2-18:1) + 3.2023e-07 prot_A0A1G4MC81 => H+ + 1D-myo-inositol 1,4,5-trisphosphate + diglyceride (1-18:0, 2-18:1) in the cytoplasm. PI 4,5-P2 phospholipase C (1-18:0, 2-18:1), cytoplasm (No1), encoded by PLC1 [A0A1G4MC81_LACFM].
- H2O + 1-phosphatidyl-1D-myo-inositol 4,5-bisphosphate (1-18:1, 2-18:1) + 3.2023e-07 prot_A0A1G4MC81 => H+ + 1D-myo-inositol 1,4,5-trisphosphate + diglyceride (1-18:1, 2-18:1) in the cytoplasm. PI 4,5-P2 phospholipase C (1-18:1, 2-18:1), cytoplasm (No1), encoded by PLC1 [A0A1G4MC81_LACFM].
- H2O [nucleus] + 1-phosphatidyl-1D-myo-inositol 4,5-bisphosphate (1-16:0, 2-16:1) [nucleus] + 3.2023e-07 prot_A0A1G4MC81 [cytoplasm] => 1D-myo-inositol 1,4,5-trisphosphate [nucleus] + H+ [nucleus] + diglyceride (1-16:0, 2-16:1) [nucleus]. PI 4,5-P2 phospholipase C (1-16:0, 2-16:1), nucleus (No1), encoded by PLC1 [A0A1G4MC81_LACFM].
- H2O [nucleus] + 1-phosphatidyl-1D-myo-inositol 4,5-bisphosphate (1-16:1, 2-16:1) [nucleus] + 3.2023e-07 prot_A0A1G4MC81 [cytoplasm] => 1D-myo-inositol 1,4,5-trisphosphate [nucleus] + H+ [nucleus] + diglyceride (1-16:1, 2-16:1) [nucleus]. PI 4,5-P2 phospholipase C (1-16:1, 2-16:1), nucleus (No1), encoded by PLC1 [A0A1G4MC81_LACFM].
- H2O [nucleus] + 1-phosphatidyl-1D-myo-inositol 4,5-bisphosphate (1-18:0, 2-16:1) [nucleus] + 3.2023e-07 prot_A0A1G4MC81 [cytoplasm] => 1D-myo-inositol 1,4,5-trisphosphate [nucleus] + H+ [nucleus] + diglyceride (1-18:0, 2-16:1) [nucleus]. PI 4,5-P2 phospholipase C (1-18:0, 2-16:1), nucleus (No1), encoded by PLC1 [A0A1G4MC81_LACFM].
- H2O [nucleus] + 1-phosphatidyl-1D-myo-inositol 4,5-bisphosphate (1-18:1, 2-16:1) [nucleus] + 3.2023e-07 prot_A0A1G4MC81 [cytoplasm] => 1D-myo-inositol 1,4,5-trisphosphate [nucleus] + H+ [nucleus] + diglyceride (1-18:1, 2-16:1) [nucleus]. PI 4,5-P2 phospholipase C (1-18:1, 2-16:1), nucleus (No1), encoded by PLC1 [A0A1G4MC81_LACFM].
- H2O [nucleus] + 1-phosphatidyl-1D-myo-inositol 4,5-bisphosphate (1-16:0, 2-18:1) [nucleus] + 3.2023e-07 prot_A0A1G4MC81 [cytoplasm] => 1D-myo-inositol 1,4,5-trisphosphate [nucleus] + H+ [nucleus] + diglyceride (1-16:0, 2-18:1) [nucleus]. PI 4,5-P2 phospholipase C (1-16:0, 2-18:1), nucleus (No1), encoded by PLC1 [A0A1G4MC81_LACFM].
- H2O [nucleus] + 1-phosphatidyl-1D-myo-inositol 4,5-bisphosphate (1-16:1, 2-18:1) [nucleus] + 3.2023e-07 prot_A0A1G4MC81 [cytoplasm] => 1D-myo-inositol 1,4,5-trisphosphate [nucleus] + H+ [nucleus] + diglyceride (1-16:1, 2-18:1) [nucleus]. PI 4,5-P2 phospholipase C (1-16:1, 2-18:1), nucleus (No1), encoded by PLC1 [A0A1G4MC81_LACFM].
- H2O [nucleus] + 1-phosphatidyl-1D-myo-inositol 4,5-bisphosphate (1-18:0, 2-18:1) [nucleus] + 3.2023e-07 prot_A0A1G4MC81 [cytoplasm] => 1D-myo-inositol 1,4,5-trisphosphate [nucleus] + H+ [nucleus] + diglyceride (1-18:0, 2-18:1) [nucleus]. PI 4,5-P2 phospholipase C (1-18:0, 2-18:1), nucleus (No1), encoded by PLC1 [A0A1G4MC81_LACFM].
- H2O [nucleus] + 1-phosphatidyl-1D-myo-inositol 4,5-bisphosphate (1-18:1, 2-18:1) [nucleus] + 3.2023e-07 prot_A0A1G4MC81 [cytoplasm] => 1D-myo-inositol 1,4,5-trisphosphate [nucleus] + H+ [nucleus] + diglyceride (1-18:1, 2-18:1) [nucleus]. PI 4,5-P2 phospholipase C (1-18:1, 2-18:1), nucleus (No1), encoded by PLC1 [A0A1G4MC81_LACFM].

Subsystem: AGE-RAGE signaling pathway in diabetic complications